Organism: Cardamine hirsuta
Source: MapMan bin assignment (PLAZA 5.0)

CPN60 chaperonin heterodimer (5):
CARHR120720, CARHR194180, CARHR025680, CARHR045160, CARHR270140

Auxiliary co-chaperone (1):
CARHR192090

Auxiliary co-chaperone (1):
CARHR139860

Factor (2):
CARHR193020, CARHR253150

Factor (2):
CARHR078740, CARHR185150

Factor (1):
CARHR256960

Factor (1):
CARHR156330

MapMan bin: Photosynthesis > calvin cycle > ribulose-1,5-bisphosphat carboxylase/oxygenase (RuBisCo) activity > RuBisCo assembly
Identifier: 1.2.1.2
Parent bin: Photosynthesis > calvin cycle > ribulose-1,5-bisphosphat carboxylase/oxygenase (RuBisCo) activity
Child terms with annotated genes: Photosynthesis > calvin cycle > ribulose-1,5-bisphosphat carboxylase/oxygenase (RuBisCo) activity > RuBisCo assembly > CPN60 chaperonin heterodimer (5); Photosynthesis > calvin cycle > ribulose-1,5-bisphosphat carboxylase/oxygenase (RuBisCo) activity > RuBisCo assembly > auxiliary co-chaperone (CPN20) (1); Photosynthesis > calvin cycle > ribulose-1,5-bisphosphat carboxylase/oxygenase (RuBisCo) activity > RuBisCo assembly > auxiliary co-chaperone (CPN10) (1); Photosynthesis > calvin cycle > ribulose-1,5-bisphosphat carboxylase/oxygenase (RuBisCo) activity > RuBisCo assembly > assembly factor (RbcX) (2); Photosynthesis > calvin cycle > ribulose-1,5-bisphosphat carboxylase/oxygenase (RuBisCo) activity > RuBisCo assembly > assembly factor (RAF1) (2); Photosynthesis > calvin cycle > ribulose-1,5-bisphosphat carboxylase/oxygenase (RuBisCo) activity > RuBisCo assembly > assembly factor (RAF2) (1); Photosynthesis > calvin cycle > ribulose-1,5-bisphosphat carboxylase/oxygenase (RuBisCo) activity > RuBisCo assembly > assembly factor (BSD2) (1)
